Bacillus cereus FDAARGOS_802

Carbohydrate-active enzymes of this genome, by CAZy family (locus or protein name [GenBank protein]).
Taxonomy ID: 1396
Lineage: cellular organisms; Bacteria; Bacillati; Bacillota; Bacilli; Caryophanales; Bacillaceae; Bacillus; group; Bacillus cereus
Glycoside Hydrolases (GH) in 31 proteins; GlycosylTransferases (GT) in 40 proteins; Carbohydrate Esterases (CE) in 15 proteins; Auxiliary Activitys (AA) in 2 proteins; Carbohydrate-Binding Modules (CBM) in 15 proteins

GH1
  FOC96_01440 (AscB) [QKG98941.1]
GH4
  FOC96_06520 (CelF) [QKG99884.1]
GH13
  FOC96_26430 [QKH03607.1]
  FOC96_29100 (TreC) [QKH04106.1]
  FOC96_30175 [QKH04296.1]
  FOC96_12575 (MalL) [QKH01015.1]
  FOC96_15180 (AmyS) [QKH01500.1]
GH18
  FOC96_14075 [QKH01293.1]
GH18+CBM2
  FOC96_30105 [QKH04282.1]
GH18+CE4+GT2
  FOC96_15495 [QKH04465.1]
GH23
  FOC96_23925 [QKH03126.1]
  FOC96_00470 [QKG98770.1]
  FOC96_00035 [QKG98681.1]
GH25
  FOC96_18605 [QKH02143.1]
  FOC96_15385 [QKH01540.1]
GH32
  FOC96_28365 (ScrB) [QKH03984.1]
GH73
  FOC96_23430 [QKH03031.1]
  FOC96_00670 [QKG98806.1]
GH78
  FOC96_21325 [QKH02638.1]
GH113
  FOC96_16225 [QKH01693.1]
GH126
  FOC96_06425 [QKG99865.1]
GH170
  FOC96_28040 [QKH03920.1]
  FOC96_28225 [QKH03956.1]
  FOC96_28195 [QKH03950.1]
GHnc
  FOC96_01895 [QKG99027.1]
  FOC96_22680 [QKH02891.1]
GT1
  FOC96_19370 [QKH02285.1]
  FOC96_22110 [QKH02781.1]
GT2
  FOC96_06175 (fragment) [QKG99815.1]
  FOC96_05270 [QKG99639.1]
  FOC96_26170 [QKH03555.1]
  FOC96_26190 [QKH03559.1]
  FOC96_06345 [QKG99849.1]
  FOC96_05295 [QKG99644.1]
  FOC96_21145 [QKH02607.1]
  FOC96_06185 [QKG99817.1]
GT2+GT2
  FOC96_15030 [QKH01473.1]
  FOC96_17575 [QKH01944.1]
  FOC96_17580 [QKH04477.1]
  FOC96_29815 [QKH04225.1]
  FOC96_17590 [QKH01946.1]
  FOC96_29800 [QKH04537.1]
GT4
  FOC96_24555 (BshA) [QKH03246.1]
  FOC96_08715 [QKH00278.1]
  FOC96_05330 [QKG99651.1]
GT5
  FOC96_08175 (GlgA) [QKH04415.1]
GT26
  FOC96_05335 [QKG99652.1]
  FOC96_18295 [QKH02082.1]
GT28
  FOC96_13945 [QKH01269.1]
  FOC96_29780 [QKH04220.1]
  FOC96_13105 (MurG) [QKH04448.1]
  FOC96_11390 (MurG) [QKH00789.1]
GT35
  FOC96_08180 (GlgP) [QKH00174.1]
GT51
  FOC96_20860 [QKH02553.1]
  FOC96_05565 [QKG99697.1]
  FOC96_24485 [QKH03232.1]
  FOC96_29505 [QKH04183.1]
  FOC96_24955 [QKH03323.1]
  FOC96_26815 [QKH03682.1]
GT102
  FOC96_21140 [QKH02606.1]
GT119
  FOC96_13100 (SpovE) [QKH01113.1]
  FOC96_12915 [QKH01081.1]
  FOC96_11865 [QKH00878.1]
  FOC96_26195 [QKH03560.1]
GTnc
  FOC96_15055 (fragment) [QKH04460.1]
CE4
  FOC96_04105 (PdaB) [QKG99442.1]
  FOC96_14560 (PdaB) [QKH01385.1]
  FOC96_29905 (PdaA) [QKH04243.1]
  FOC96_17955 [QKH02019.1]
  FOC96_22655 [QKH02886.1]
  FOC96_13645 [QKH01215.1]
  FOC96_02680 [QKG99179.1]
  FOC96_06545 [QKG99889.1]
  FOC96_22720 [QKH02899.1]
  FOC96_00810 [QKG98830.1]
  FOC96_00685 [QKG98809.1]
  FOC96_23350 [QKH03016.1]
CE9
  FOC96_12370 (NagA) [QKH04438.1]
CE14
  FOC96_24560 (Bshb1) [QKH03247.1]
AA10
  FOC96_18495 [QKH02121.1]
AA10+CBM5
  FOC96_18645 [QKH02151.1]
CBM34+GH13
  FOC96_12580 [QKH01016.1]
CBM41+CBM48+GH13
  FOC96_18975 (PulA) [QKH02212.1]
CBM48+GH13
  FOC96_08160 (GlgB) [QKH00171.1]
CBM50
  FOC96_24800 [QKH03293.1]
  FOC96_24835 [QKH03300.1]
  FOC96_10260 (SpoviD) [QKH00574.1]
  FOC96_10535 (ExsA) [QKH00626.1]
CBM50+CBM50
  FOC96_13860 [QKH01257.1]
CBM50+CBM50+GH18
  FOC96_14635 [QKH01398.1]
CBM68+CBM48+GH13
  FOC96_09020 (PulA) (fragment) [QKH04418.1]
CBM92
  FOC96_16365 [QKH01720.1]